EMBL GEMs Nocardia pneumoniae NBRC 100136: Reactions with no subsystem
Organism: Nocardia pneumoniae NBRC 100136
22 reactions and 15 genes.

1. Alcohol dehydrogenase (propanol) (ALCD3), EC 1.1.1.202
   NAD+ + 1-Propanol ⇌ H+ + NADH + Propanal  (cytosol)
   Genes: WP_040777628.1 or WP_083889298.1

2. Alcohol dehydrogenase (butanol) NADP depnedent (ALCD4y), EC 1.1.1, 1.1.1.-, 1.1.1.1
   NADP+ + Butanol → Butanal + H+ + NADPH  (cytosol)

3. 4 carboxymuconolactone decarboxylase (CMLDC), EC 4.1.1.44
   4-Carboxymuconolactone → CO2 + H+ + 5-Oxo-4,5-dihydrofuran-2-acetate  (cytosol)
   Genes: WP_040778219.1

4. CYSS2, EC 2.5.1.47
   O-Acetyl-L-serine + Thiosulfate → Acetate + S-Sulfo-L-cysteine  (cytosol)
   Genes: WP_040778083.1

5. SCYSSL (SCYSSL_1)
   2 Reduced glutathione + S-Sulfo-L-cysteine ⇌ L-Cysteine + Oxidized glutathione + H+ + Sulfite  (cytosol)

6. Cysteine lyase (nadph) (CYSLY3)
   L-Cysteine + H+ + NADPH → L-Alanine + Hydrogen sulfide + NADP+  (cytosol)
   Genes: WP_040782632.1

7. Biomass reaction (Growth)
   0.000215957 10-Formyltetrahydrofolate + 0.497466 L-Alanine + 0.000215957 S-Adenosyl-L-methionine + 0.286451 L-Arginine + 0.233442 L-Asparagine + 0.233442 L-Aspartate + 52.4155 ATP + 0.00504062 Calcium + 0.00504062 Chloride + 0.000557809 CoA + 9.68419e-05 Co2+ + 0.129292 CTP + 0.000686609 Cu2+ + 0.0886878 L-Cysteine + 0.0253397 DATP + 0.0261638 DCTP + 0.0261638 DGTP + 0.0253397 DTTP + 0.000215957 FAD + 0.00650293 Fe2+ + 0.00756142 Fe3+ + 0.254849 L-Glutamine + 0.254849 L-Glutamate + 0.59329 Glycine + 0.208303 GTP + 47.0666 H2O + 0.0917461 L-Histidine + 0.281354 L-Isoleucine + 0.189029 Potassium + 0.436303 L-Leucine + 0.332324 L-Lysine + 0.148832 L-Methionine + 0.00840103 Magnesium + 0.000215957 5,10-Methylenetetrahydrofolate + 0.000669178 Mn2+ + 9.68419e-05 Menaquinol 8 + 0.00177318 NAD+ + 0.000432883 NADP+ + 0.179414 L-Phenylalanine + 0.214074 L-Proline + 0.000215957 Pyridoxal 5'-phosphate + 0.000215957 Riboflavin + 0.208977 L-Serine + 0.004201 Sulfate + 0.000215957 5,6,7,8-Tetrahydrofolate + 0.000215957 Thiamine diphosphate + 0.245675 L-Threonine + 0.0550478 L-Tryptophan + 0.133541 L-Tyrosine + 0.0968419 Undecaprenyl-diphospho-N-acetylmuramoyl-(N-acetylglucosamine)-L-ala-D-glu-meso-2,6-diaminopimeloyl-D-ala-D-ala + 0.139553 UTP + 0.409798 L-Valine + 0.000330231 Zinc → 52.2462 ADP + 52.2462 H+ + 52.242 Phosphate + 0.749462 Diphosphate  (cytosol)

8. 3 hydroxyacyl CoA dehydratase  3 hydroxydodecanoyl CoA (ECOAH5_2)
   (S)-3-Hydroxydodecanoyl-CoA ⇌ H2O + Trans Dodec 2 enoyl CoA  (cytosol)
   Genes: WP_040773446.1 or WP_040782084.1

9. Carboxylic acid dissociation (H2CO3D2)
   H+ + Bicarbonate ⇌ Carbonic acid  (cytosol)

10. 2-hydroxyhepta-2,4-diene-1,7-dioate isomerase (HHDDI_1)
   2-Hydroxyhepta-2-4-dienedioate ⇌ 2-Oxohept-3-ene-1,7-dioate  (cytosol)

11. HOPNTAL3, EC 4.1.3.39
   4-Hydroxy-2-oxopentanoate → Acetaldehyde + Pyruvate  (cytosol)
   Genes: WP_051023438.1

12. Acetohydroxy acid isomeroreductase (KARA1i), EC 1.1.1.86
   (S)-2-Acetolactate + H+ + NADPH → (R)-2,3-Dihydroxy-3-methylbutanoate + NADP+  (cytosol)
   Genes: WP_040781152.1

13. 3-ketoacyl-CoA thiolase (KAT2), EC 2.3.1.9
   3-Oxohexanoyl-CoA + CoA → Acetyl-CoA + Butanoyl-CoA  (cytosol)
   Genes: WP_040784732.1 or WP_040784852.1

14. Hydroxymethylglutaryl CoA synthase (ir) (HMGCOASi), EC 2.3.3.10
   Acetoacetyl-CoA + Acetyl-CoA + H2O → CoA + H+ + Hydroxymethylglutaryl CoA  (cytosol)
   Genes: WP_040786698.1

15. Hydroxymethylglutaryl CoA reductase (ir) (HMGCOARi), EC 1.1.1.34
   2 H+ + 2 NADPH + Hydroxymethylglutaryl CoA → CoA + 2 NADP+ + R Mevalonate  (cytosol)
   Genes: WP_051023429.1

16. 3-ketoacyl-CoA thiolase (KAT3), EC 2.3.1.9
   3-Oxooctanoyl-CoA + CoA → Acetyl-CoA + Hexanoyl-CoA (n-C6:0CoA)  (cytosol)
   Genes: WP_040784732.1 or WP_040784852.1

17. 3-ketoacyl-CoA thiolase (KAT4), EC 2.3.1.9
   3-Oxodecanoyl-CoA + CoA → Acetyl-CoA + Octanoyl-CoA (n-C8:0CoA)  (cytosol)
   Genes: WP_040784732.1 or WP_040784852.1

18. 3-ketoacyl-CoA thiolase (KAT5), EC 2.3.1.9
   3-Oxododecanoyl-CoA + CoA → Acetyl-CoA + Decanoyl-CoA (n-C10:0CoA)  (cytosol)
   Genes: WP_040784732.1 or WP_040784852.1

19. 3-ketoacyl-CoA thiolase (KAT6), EC 2.3.1.9
   3-Oxotetradecanoyl-CoA + CoA → Acetyl-CoA + Dodecanoyl-CoA (n-C12:0CoA)  (cytosol)
   Genes: WP_040784732.1 or WP_040784852.1

20. 3-ketoacyl-CoA thiolase (KAT7), EC 2.3.1.9
   3-Oxohexadecanoyl-CoA + CoA → Acetyl-CoA + Tetradecanoyl-CoA (n-C14:0CoA)  (cytosol)
   Genes: WP_040784732.1 or WP_040784852.1

21. Phosphoglycerate mutase (PGM_1), EC 5.4.2.12
   3-Phospho-D-glycerate ⇌ D-Glycerate 2-phosphate  (cytosol)
   Genes: WP_040775854.1

22. PPGKr, EC 3.1.3.9
   D-Glucose 6-phosphate + H2O → D-Glucose + Phosphate  (cytosol)
   Genes: WP_040780261.1

Genes: WP_040777628.1, WP_083889298.1, WP_040778219.1, WP_040782632.1, WP_040778083.1, WP_040773446.1, WP_040782084.1, WP_051023429.1, WP_040786698.1, WP_051023438.1, WP_040781152.1, WP_040784732.1, WP_040784852.1, WP_040775854.1, WP_040780261.1